Organism: Albibacterium bauzanense. Proteins placed by automatic annotation (unreviewed entries).

Sub-pathway: IMP from hypoxanthine
Step 1 of 1: hypoxanthine phosphoribosyltransferase (EC 2.4.2.8). Genes: C8N28_1326 (A0A4V2PXN2)
  GMP + diphosphate = guanine + 5-phospho-alpha-D-ribose 1-diphosphate [RHEA:25424]
  IMP + diphosphate = hypoxanthine + 5-phospho-alpha-D-ribose 1-diphosphate [RHEA:17973]

Pathway: IMP biosynthesis via salvage pathway (purine metabolism) in Albibacterium bauzanense.
